Pathway: Renin secretion - Tachyglossus aculeatus (Australian echidna)
KEGG pathway tacu04924
Organism: Tachyglossus aculeatus (Australian echidna) (Eukaryotes > Animals > Mammals > Monotremata)
The steps and any description are KEGG's general ones. This genome's genes are matched to them by orthology.
Only part of this genome's gene assignments is listed here.
Class: Organismal Systems > Endocrine system

Interactions and regulation (reference wiring, genes placed by orthology)
* L-Adrenaline activates ADRB1/ADRB2.
* L-Noradrenaline activates ADRB1/ADRB2.
* Prostaglandin E2 activates PTGER2/PTGER4.
* Adenosine activates ADORA1.
* ADORA1 activates GNAI1/GNAI3/GNAI2.
* GNAI1/GNAI3/GNAI2 inhibits ADCY5/ADCY6.
* ADCY5/ADCY6 activates 3',5'-Cyclic AMP.
* 3',5'-Cyclic AMP activates PRKACB/PRKACA.
* PRKACB/PRKACA activates CREB1 and KCNMA1.
* CREB1 induces expression of REN.
* ADCYAP1 activates ADCYAP1R1.
* AQP1 indirectly activates PTGER2/PTGER4.
* Calcium cation inhibits ADCY5/ADCY6.
* EDN1/EDN3 activates EDNRA.
* EDNRA activates GNAQ.
* EDNRA inhibits KCNJ2.
* GNAQ activates PLCB2 group (PLCB2, PLCB1, PLCB4, PLCB3).
* PLCB2 group activates D-myo-Inositol 1,4,5-trisphosphate.
* D-myo-Inositol 1,4,5-trisphosphate activates ITPR1/ITPR2/ITPR3.
* AGTR1 activates Angiotensin II.
* AGTR1 activates GNAQ.
* Calcium cation activates PDE1A/PDE1C and CALM1 group (CALM1, CALM2, CALM3, CALML4, 119920928 [CALM], 119921013 [CALM]).
* CALM1 group activates PPP3CB group (PPP3CB, PPP3CC, PPP3CA, PPP3R1).
* Nitric oxide activates GUCY1A1 group (GUCY1A1, GUCY1A2, GUCY1B1, 119941412 [GUCY1B]).
* GUCY1A1 group activates 3',5'-Cyclic GMP.
* 3',5'-Cyclic GMP inhibits PDE3A/PDE3B.
* NPPB/NPPA activates NPR1.
* NPR1 activates 3',5'-Cyclic GMP.

Genes
* ACE (119934111): peptidyl-dipeptidase A [K01283; EC 3.4.15.1]
* CTSB (119949651): cathepsin B [K01363; EC 3.4.22.1]
* REN (119930835): renin [K01380; EC 3.4.23.15]
* 119920928: calmodulin [K02183]
* 119921013: calmodulin [K02183]
* CALM1 (119927533): calmodulin [K02183]
* CALM2 (119932203): calmodulin [K02183]
* CALM3 (119945714): calmodulin [K02183]
* CALML4 (119945936): calmodulin [K02183]
* ADRB1 (119938708): adrenergic receptor beta-1 [K04141]
* ADRB2 (119949656): adrenergic receptor beta-2 [K04142]
* AGTR1 (119933080): angiotensin II receptor type 1 [K04166]
* EDNRA (119935761): endothelin receptor type A [K04197]
* PTGER2 (119937245): prostaglandin E receptor 2 [K04259]
* PTGER4 (119925627): prostaglandin E receptor 4 [K04261]
* ADORA1 (119930606): adenosine receptor A1 [K04265]
* PRKACB (119927388): protein kinase A [K04345; EC 2.7.11.11]
* PRKACA (119950232): protein kinase A [K04345; EC 2.7.11.11]
* PPP3CB (119925901): serine/threonine-protein phosphatase 2B catalytic subunit [K04348; EC 3.1.3.16]
* PPP3CC (119928491): serine/threonine-protein phosphatase 2B catalytic subunit [K04348; EC 3.1.3.16]
* PPP3CA (119947579): serine/threonine-protein phosphatase 2B catalytic subunit [K04348; EC 3.1.3.16]
* ADCYAP1R1 (119936162): pituitary adenylate cyclase-activating polypeptide type I receptor [K04587]
* GNAI1 (119920815): guanine nucleotide-binding protein G(i) subunit alpha [K04630]
* GNAI3 (119930569): guanine nucleotide-binding protein G(i) subunit alpha [K04630]
* GNAI2 (119950279): guanine nucleotide-binding protein G(i) subunit alpha [K04630]
* GNAQ (119947837): guanine nucleotide-binding protein G(q) subunit alpha [K04634]
* CACNA1C (119946470): voltage-dependent calcium channel L type alpha-1C [K04850]
* CACNA1D (119919957): voltage-dependent calcium channel L type alpha-1D [K04851]
* CACNA1F (119929550): voltage-dependent calcium channel L type alpha-1F [K04853]
* CACNA1S (119930412): voltage-dependent calcium channel L type alpha-1S [K04857]
* KCNMA1 (119925466): potassium large conductance calcium-activated channel subfamily M alpha member 1 [K04936]
* ITPR1 (119950461): inositol 1,4,5-triphosphate receptor type 1 [K04958]
* ITPR2 (119940443): inositol 1,4,5-triphosphate receptor type 2 [K04959]
* ITPR3 (119930914): inositol 1,4,5-triphosphate receptor type 3 [K04960]
* KCNJ2 (119937728): potassium inwardly-rectifying channel subfamily J member 2 [K04996]
* CLCA2 (119927361): calcium-activated chloride channel regulator 2 [K05028]
* 119927072: calcium-activated chloride channel regulator 3/4 [K05030]
* EDN3 (119931609): endothelin-3 [K05227]
* ADCYAP1 (119928385): pituitary adenylate cyclase-activating polypeptide [K05262]
* PLCB2 (119920804): phosphatidylinositol phospholipase C, beta [K05858; EC 3.1.4.11]
* PLCB1 (119932112): phosphatidylinositol phospholipase C, beta [K05858; EC 3.1.4.11]
* PLCB4 (119932274): phosphatidylinositol phospholipase C, beta [K05858; EC 3.1.4.11]
* PLCB3 (119943647): phosphatidylinositol phospholipase C, beta [K05858; EC 3.1.4.11]
* CREB1 (119945405): cyclic AMP-responsive element-binding protein 1 [K05870]
* PPP3R1 (119932375): serine/threonine-protein phosphatase 2B regulatory subunit [K06268]
* ADCY5 (119932261): adenylate cyclase 5 [K08045; EC 4.6.1.1]
* ADCY6 (119933229): adenylate cyclase 6 [K08046; EC 4.6.1.1]
* AGT (119941032): angiotensinogen [K09821]
* AQP1 (119936258): aquaporin-1 [K09864]
* GUCY1A1 (119935675): guanylate cyclase soluble subunit alpha [K12318; EC 4.6.1.2]
* GUCY1A2 (119941298): guanylate cyclase soluble subunit alpha [K12318; EC 4.6.1.2]
* GUCY1B1 (119935629): guanylate cyclase soluble subunit beta [K12319; EC 4.6.1.2]
* 119941412: guanylate cyclase soluble subunit beta [K12319; EC 4.6.1.2]
* NPR1 (119947358): atrial natriuretic peptide receptor 1 [K12323; EC 4.6.1.2]
* NPPB (119928642): natriuretic peptide A [K12334]
* NPPA (119928714): natriuretic peptide A [K12334]
* PDE3B (119943276): cGMP-inhibited 3',5'-cyclic phosphodiesterase B [K13296; EC 3.1.4.17]
* PDE1A (119932232): calcium/calmodulin-dependent 3',5'-cyclic nucleotide phosphodiesterase [K13755; EC 3.1.4.17]
* PDE1C (119946616): calcium/calmodulin-dependent 3',5'-cyclic nucleotide phosphodiesterase [K13755; EC 3.1.4.17]
* ORAI1 (119942380): calcium release-activated calcium channel protein 1 [K16056]
* EDN1 (119949662): endothelin-1 [K16366]
* PDE3A (119939404): cGMP-inhibited 3',5'-cyclic phosphodiesterase A [K19021; EC 3.1.4.17]
* PRKG2 (119939553): cGMP-dependent protein kinase 2 [K19477; EC 2.7.11.12]
